Pyruvate oxidation in Tolumonas auensis DSM 9187

Genome GCF_000023065.1 (Gammaproteobacteria); 7 of 10 orthologous groups present.

- AceF, Pyruvate/2-oxoglutarate dehydrogenase complex, dihydrolipoamide acyltransferase (E2) component (COG0508; EC 2.3.1.12): TOLA_RS11310 (WP_015879294.1, 398 aa), TOLA_RS13095 (WP_015879618.1, 629 aa)
- PorA, Pyruvate:ferredoxin oxidoreductase or related 2-oxoacid:ferredoxin oxidoreductase, alpha subunit (COG0674; EC 1.2.7.1): TOLA_RS10150 (WP_015879063.1, 1196 aa)
- PorB, Pyruvate:ferredoxin oxidoreductase or related 2-oxoacid:ferredoxin oxidoreductase, beta subunit (COG1013; EC 1.2.7.1): TOLA_RS10150 (WP_015879063.1, 1196 aa)
- PorG, Pyruvate:ferredoxin oxidoreductase or related 2-oxoacid:ferredoxin oxidoreductase, gamma subunit (COG1014; EC 1.2.7.1): TOLA_RS10150 (WP_015879063.1, 1196 aa)
- PorD, Pyruvate:ferredoxin oxidoreductase or related 2-oxoacid:ferredoxin oxidoreductase, delta subunit (COG1144; EC 1.2.7.1): TOLA_RS10145 (WP_015879062.1, 544 aa)
- PflD, Pyruvate-formate lyase (COG1882; EC 2.3.1.54): TOLA_RS04520 (WP_012729108.1, 760 aa), TOLA_RS09665 (WP_015878973.1, 766 aa), TOLA_RS11705 (WP_015879372.1, 810 aa)
- AceE, Pyruvate dehydrogenase complex, dehydrogenase (E1) component (COG2609; EC 1.2.4.1): TOLA_RS13100 (WP_015879619.1, 890 aa)
Not found in this genome: AcoB (COG0022), AcoA (COG1071), PDC1 (COG3961)
